# Oxidative phosphorylation - Pectobacterium brasiliense
KEGG pathway pbra00190
Organism: Pectobacterium brasiliense (Prokaryotes > Bacteria > Enterobacteria > Pectobacterium)
Derived from the reference map by orthology, which does not show that the pathway is active here.
Class: Metabolism > Energy metabolism

[Reactions]
- Succinate + Quinone => Fumarate + Hydroquinone. Quinone + Succinate <=> Hydroquinone + Fumarate (R02164, EC 1.3.5.1). Catalysed by succinate dehydrogenase flavoprotein subunit: B5S52_15355; succinate dehydrogenase iron-sulfur subunit: sdhB (B5S52_15350); succinate dehydrogenase cytochrome b subunit: B5S52_15365; succinate dehydrogenase membrane anchor subunit: B5S52_15360; succinate dehydrogenase flavoprotein subunit: B5S52_02720; succinate dehydrogenase iron-sulfur subunit: B5S52_02715; succinate dehydrogenase subunit C: B5S52_02710; succinate dehydrogenase subunit D: B5S52_02705.
- Ubiquinone + NADH + H+ => Ubiquinol + NAD+. Ubiquinone + NADH + H+ + 4 H+ <=> Ubiquinol + NAD+ + 4 H+ (R11945, EC 7.1.1.2). Catalysed by NADH-quinone oxidoreductase subunit A: B5S52_07645; NADH-quinone oxidoreductase subunit B: B5S52_07650; NADH-quinone oxidoreductase subunit E: B5S52_07660; NADH-quinone oxidoreductase subunit F: B5S52_07665; NADH-quinone oxidoreductase subunit G: B5S52_07670; NADH-quinone oxidoreductase subunit H: B5S52_07675; NADH-quinone oxidoreductase subunit I: B5S52_07680; NADH-quinone oxidoreductase subunit J: B5S52_07685; NADH-quinone oxidoreductase subunit K: B5S52_07690; NADH-quinone oxidoreductase subunit L: B5S52_07695; NADH-quinone oxidoreductase subunit M: B5S52_07700; NADH-quinone oxidoreductase subunit N: B5S52_07705; NADH-quinone oxidoreductase subunit C/D: B5S52_07655.

[Other genes on the map]
- B5S52_08930: FAD-dependent oxidoreductase [K03885; EC 1.6.5.9]
- B5S52_16325: protoheme IX farnesyltransferase [K02257; EC 2.5.1.141]
- B5S52_16320: cytochrome o ubiquinol oxidase subunit IV [K02300]
- B5S52_16315: cytochrome o ubiquinol oxidase subunit III [K02299]
- B5S52_16310: cytochrome ubiquinol oxidase subunit I [K02298; EC 7.1.1.3]
- B5S52_16305: cytochrome ubiquinol oxidase subunit II [K02297; EC 7.1.1.3]
- B5S52_07840: cytochrome d terminal oxidase subunit 1 [K00425; EC 7.1.1.7]
- B5S52_15320: cytochrome bd-I ubiquinol oxidase subunit I [K00425; EC 7.1.1.7]
- B5S52_07835: cytochrome d ubiquinol oxidase subunit II [K00426; EC 7.1.1.7]
- B5S52_15315: cytochrome d ubiquinol oxidase subunit II [K00426; EC 7.1.1.7]
- B5S52_07830: cyd operon protein YbgT [K00424; EC 7.1.1.7]
- B5S52_15310: cyd operon protein YbgT [K00424; EC 7.1.1.7]
- B5S52_22060: ATP synthase subunit alpha [K02111; EC 7.1.2.2, 7.2.2.1]
- B5S52_22070: ATP synthase subunit beta [K02112; EC 7.1.2.2, 7.2.2.1]
- B5S52_22065: ATP synthase subunit gamma [K02115]
- B5S52_22055: F0F1 ATP synthase subunit delta [K02113]
- atpC (B5S52_22075): ATP synthase epsilon chain [K02114]
- B5S52_22040: F0F1 ATP synthase subunit A [K02108]
- B5S52_22050: ATP synthase subunit B [K02109]
- B5S52_22045: ATP synthase subunit C [K02110]
- B5S52_04595: inorganic pyrophosphatase [K01507; EC 3.6.1.1]
- B5S52_06905: RNA degradosome polyphosphate kinase [K00937; EC 2.7.4.1]

[Modules complete in this genome]
- Fumarate reductase, prokaryotes (M00150)
- Cytochrome bd ubiquinol oxidase (M00153)
- NADH:quinone oxidoreductase, prokaryotes (M00144)
- Succinate dehydrogenase, prokaryotes (M00149)
- Cytochrome o ubiquinol oxidase (M00417)
- F-type ATPase, prokaryotes and chloroplasts (M00157)
